Organism: Panicum hallii
Source: MapMan bin assignment (PLAZA 5.0)

Genes assigned to this bin (10):
Pahal.4G067900, Pahal.3G105600, Pahal.1G063400, Pahal.9G105200, Pahal.9G105400, Pahal.9G626100, Pahal.5G397200, Pahal.2G019000, Pahal.9G137900, Pahal.9G070500

MapMan bin: RNA biosynthesis > transcriptional regulation > Homeobox  transcription factor superfamily > transcription factor (KNOX)
Identifier: 15.5.3.4
Parent bin: RNA biosynthesis > transcriptional regulation > Homeobox  transcription factor superfamily
